Lipid metabolism > glycerolipid biosynthesis > phosphatidylglycerol > phosphatidylglycerophosphate phosphatase (PGPP)
Schrenkiella parvula, MapMan bin assignment (PLAZA 5.0)

Identifier: 5.2.7.3
Parent bin: Lipid metabolism > glycerolipid biosynthesis > phosphatidylglycerol

Genes assigned to this bin (1):
- Sp5g04030
